A KEGG organism pathway
Organism: Daphnia carinata (Eukaryotes > Animals > other Arthropods > Crustaceans)
The steps and any description are KEGG's general ones. This genome's genes are matched to them by orthology.
Only part of this genome's gene assignments is listed here.

## Reactions
L-Glutamate => L-Glutamyl-tRNA(Glu). tRNA(Glu) + L-Glutamate + ATP <=> L-Glutamyl-tRNA(Glu) + Diphosphate + AMP (R05578, EC 6.1.1.17). Catalysed by glutamyl-tRNA synthetase: GluRS-m (130697432).
Chlorophyll a => Chlorophyllide. Chlorophyll a + H2O <=> Chlorophyllide + Phytol (R05618, EC 3.1.1.14). Catalysed by chlorophyllase: 130686986, 130686987.
Chlorophyll b => Chlorophyllide b. Chlorophyll b + H2O <=> Chlorophyllide b + Phytol (R09068, EC 3.1.1.14). Catalysed by chlorophyllase: 130686986, 130686987.

This pathway is Porphyrin metabolism - Daphnia carinata.
KEGG pathway dcar00860
Class: Metabolism > Metabolism of cofactors and vitamins

Porphyrins are a group of chemical compounds with the backbone ring structure consisting of four linked pyrrole units. Metal complexes of porphyrins, as well as those of corrinoids with the one-carbon shorter ring structure, play important biological roles. They include iron-containing heme, magnesium-containing chlorophyll, nickel-containing coenzyme F430 and cobalt-containing cobamide (such as vitamin B12 coenzyme) as shown in this map.
